MapMan bin: Protein biosynthesis > organelle machinery > plastidial ribosome > plastidial ribosome-associated proteins > ribosome biogenesis factor (RsgA)
Species: Glycine max
Database: MapMan bin assignment (PLAZA 5.0)
Identifier: 17.7.2.3.4
Parent bin: Protein biosynthesis > organelle machinery > plastidial ribosome > plastidial ribosome-associated proteins

Genes assigned to this bin (2):
- LOC100796145 (small ribosomal subunit biogenesis GTPase RsgA 1, mitochondrial)
- LOC100801862 (small ribosomal subunit biogenesis GTPase RsgA 1, mitochondrial)
